Organism: Yeosuana aromativorans. Proteins placed by automatic annotation (unreviewed entries).

Sub-pathway: sirohydrochlorin from precorrin-2
Step 1 of 1: precorrin-2 dehydrogenase (EC 1.3.1.76). Genes: cysG (GCM10007962_02220, A0A8J3FDK1)
  precorrin-2 + NAD(+) = sirohydrochlorin + NADH + 2 H(+) [RHEA:15613]

Pathway: siroheme biosynthesis (porphyrin-containing compound metabolism) in Yeosuana aromativorans.
